Gut microbiome atlas model msp_1169c: Phenylalanine, tyrosine and tryptophan biosynthesis
Organism: Sphaerochaeta sp. Phil3 (metagenomic species pangenome msp_1169c)
7 reactions.
The model file names no subsystems; reactions are grouped by the subsystem or pathway that their identifiers have in BiGG, VMH, KEGG or MetaCyc, so a group may be only a fragment of its pathway.

reaction | equation | compartment | EC | gene rule | PMID
ATP:shikimate 3-phosphotransferase | ATP + Shikimate -> ADP + 3-phosphoshikimate | cytosol | 2.7.1.71 | - | -
Phosphoenolpyruvate:3-phosphoshikimate | Phosphoenolpyruvate + 3-phosphoshikimate <-> Phosphate + H+ + 5-O--1-Carboxyvinyl-3-phosphoshikimate | cytosol | 2.5.1.19 | - | -
5-O-(1-Carboxyvinyl)-3-phosphoshikimate phosphate-lyase | 5-O--1-Carboxyvinyl-3-phosphoshikimate -> Phosphate + H+ + Chorismate | cytosol | 4.2.3.5 | - | -
Chorismate pyruvatemutase | Chorismate -> Prephenate | cytosol | 5.4.99.5 | - | -
Shikimate:NADP+ 5-oxidoreductase | NADP + Shikimate <-> NADPH + H+ + 3-Dehydroshikimate | cytosol | 1.1.1.25, 1.1.1.282 | - | -
2-Dehydro-3-deoxy-D-arabino-heptonate 7-phosphate phosphate-lyase | DAHP -> Phosphate + H+ + 5-Dehydroquinate | cytosol | 4.2.3.4, 4.6.1.3 | - | -
3-Dehydroquinate hydro-lyase | 5-Dehydroquinate -> H2O + 3-Dehydroshikimate | cytosol | 4.2.1.10 | - | -